Ribosome 50S subunit in Aeromonas salmonicida sub salmonicida A449

Genome GCF_000196395.1 (Gammaproteobacteria); 33 of 33 orthologous groups present.

- RplA, Ribosomal protein L1 (COG0081): ASA_RS01510 (WP_005318560.1, 233 aa)
- RplB, Ribosomal protein L2 (COG0090): ASA_RS20220 (WP_005319743.1, 273 aa)
- RplC, Ribosomal protein L3 (COG0087): ASA_RS20235 (WP_005319753.1, 210 aa)
- RplD, Ribosomal protein L4 (COG0088): ASA_RS20230 (WP_005319750.1, 201 aa)
- RplE, Ribosomal protein L5 (COG0094): ASA_RS20175 (WP_005319725.1, 179 aa)
- RplF, Ribosomal protein L6P/L9E (COG0097): ASA_RS20160 (WP_005319720.1, 177 aa)
- RplI, Ribosomal protein L9 (COG0359): ASA_RS03650 (WP_005313386.1, 148 aa)
- RplJ, Ribosomal protein L10 (COG0244): ASA_RS01515 (WP_005318563.1, 166 aa)
- RplK, Ribosomal protein L11 (COG0080): ASA_RS01505 (WP_005318556.1, 142 aa)
- RplL, Ribosomal protein L7/L12 (COG0222): ASA_RS01520 (WP_005318565.1, 120 aa)
- RplM, Ribosomal protein L13 (COG0102): ASA_RS01780 (WP_005314367.1, 142 aa)
- RplN, Ribosomal protein L14 (COG0093): ASA_RS20185 (WP_005307975.1, 122 aa)
- RplO, Ribosomal protein L15 (COG0200): ASA_RS20140 (WP_005319708.1, 145 aa)
- RplP, Ribosomal protein L16/L10AE (COG0197): ASA_RS20200 (WP_005319737.1, 137 aa)
- RplQ, Ribosomal protein L17 (COG0203): ASA_RS20110 (WP_005307999.1, 127 aa)
- RplR, Ribosomal protein L18 (COG0256): ASA_RS20155 (WP_005319717.1, 117 aa)
- RplS, Ribosomal protein L19 (COG0335): ASA_RS03450 (WP_005313505.1, 115 aa)
- RplT, Ribosomal protein L20 (COG0292): ASA_RS09795 (WP_005300683.1, 118 aa)
- RplU, Ribosomal protein L21 (COG0261): ASA_RS24275 (WP_005311676.1, 103 aa)
- RplV, Ribosomal protein L22 (COG0091): ASA_RS20210 (WP_005319741.1, 114 aa)
- RplW, Ribosomal protein L23 (COG0089): ASA_RS20225 (WP_005319747.1, 100 aa)
- RplX, Ribosomal protein L24 (COG0198): ASA_RS20180 (WP_005319727.1, 105 aa)
- RplY, Ribosomal protein L25 (general stress protein Ctc) (COG1825): ASA_RS10405 (WP_005311442.1, 95 aa)
- RpmA, Ribosomal protein L27 (COG0211): ASA_RS16705 (WP_005311678.1, 85 aa)
- RpmB, Ribosomal protein L28 (COG0227): ASA_RS24365 (WP_005321271.1, 78 aa)
- RpmC, Ribosomal protein L29 (COG0255): ASA_RS20195 (WP_005319733.1, 63 aa)
- RpmD, Ribosomal protein L30/L7E (COG1841): ASA_RS20145 (WP_005307985.1, 59 aa)
- RpmE, Ribosomal protein L31 (COG0254): ASA_RS00790 (WP_005318234.1, 71 aa), ASA_RS11860 (WP_005310870.1, 89 aa)
- RpmF, Ribosomal protein L32 (COG0333): ASA_RS10300 (WP_005311492.1, 55 aa)
- RpmG, Ribosomal protein L33 (COG0267): ASA_RS20920 (WP_005307500.1, 55 aa)
- RpmH, Ribosomal protein L34 (COG0230): ASA_RS21695 (WP_005307156.1, 44 aa)
- RpmI, Ribosomal protein L35 (COG0291): ASA_RS09790 (WP_005315535.1, 65 aa)
- RpmJ, Ribosomal protein L36 (COG0257): ASA_RS11865 (WP_005300174.1, 41 aa), ASA_RS24355 (WP_005319705.1, 37 aa)
